Spermidine biosynthesis in Thermus thermamylovorans

Class: Amine and polyamine biosynthesis. Proteins placed by automatic annotation (unreviewed entries).

Sub-pathway: spermidine from putrescine
Step 1 of 1: spermidine synthase (EC 2.5.1.16); thermospermine synthase (EC 2.5.1.79). Genes: speE (ETP66_10315, A0A4Q9AYK3)
  S-adenosyl 3-(methylsulfanyl)propylamine + putrescine = S-methyl-5'-thioadenosine + spermidine + H(+) [RHEA:12721]
  S-adenosyl 3-(methylsulfanyl)propylamine + spermidine = thermospermine + S-methyl-5'-thioadenosine + H(+) [RHEA:30515]
